Organism: Hordeum vulgare
Source: MapMan bin assignment (PLAZA 5.0)

Genes assigned to this bin (2):
- Horvu_MOREX_3H01G253400
- Horvu_MOREX_3H01G647500

MapMan bin: Cell cycle organisation > mitosis and meiosis > meiotic recombination > meiotic crossover > class II interference-insensitive crossover pathway > MUS81-dependent pathway > MUS81-EME1 Holliday junction cleavage heterodimer > component MUS81
Identifier: 13.3.5.5.2.1.1.1
Parent bin: Cell cycle organisation > mitosis and meiosis > meiotic recombination > meiotic crossover > class II interference-insensitive crossover pathway > MUS81-dependent pathway > MUS81-EME1 Holliday junction cleavage heterodimer
